Organism: Cucumis sativus L.
Source: MapMan bin assignment (PLAZA 5.0)

Genes assigned to this bin (2):
- CsaV3_3G006520
- CsaV3_3G006530

MapMan bin: Protein biosynthesis > translation elongation > eEF1 aminoacyl-tRNA binding factor activity > eEF1B eEF1A-GDP-recycling complex > component eEF1B-gamma
Identifier: 17.5.1.2.2
Parent bin: Protein biosynthesis > translation elongation > eEF1 aminoacyl-tRNA binding factor activity > eEF1B eEF1A-GDP-recycling complex
